S-adenosylmethioninamine biosynthesis in Ferroplasma acidiphilum

Class: Amine and polyamine biosynthesis. Proteins placed by automatic annotation (unreviewed entries).

Sub-pathway: S-adenosylmethioninamine from S-adenosyl-L-methionine
Step 1 of 1: adenosylmethionine decarboxylase (EC 4.1.1.50). Genes: speH (FAD_0595, A0A1V0N360)
  S-adenosyl-L-methionine + H(+) = S-adenosyl 3-(methylsulfanyl)propylamine + CO2 [RHEA:15981]
